# Flagellar assembly - Agrobacterium larrymoorei
KEGG pathway alf02040
Organism: Agrobacterium larrymoorei (Prokaryotes > Bacteria > Alphaproteobacteria > Agrobacterium)
Derived from the reference map by orthology, which does not show that the pathway is active here.
Class: Cellular Processes > Cell motility

## Genes
  fliE (CFBP5473_12725): flagellar hook-basal body complex protein FliE [K02408]
  fliF (CFBP5473_13170): flagellar M-ring protein FliF [K02409]
  fliG (CFBP5473_13125): flagellar motor switch protein FliG [K02410]
  fliI (CFBP5473_13100): flagellar protein export ATPase FliI [K02412; EC 7.4.2.8]
  CFBP5473_12755: flagellar basal body-associated FliL family protein [K02415]
  CFBP5473_13115: flagellar motor switch protein FliM [K02416]
  fliN (CFBP5473_13120): flagellar motor switch protein FliN [K02417]
  CFBP5473_02105: FliM/FliN family flagellar motor switch protein [K02417]
  fliP (CFBP5473_12760): flagellar type III secretion system pore protein FliP [K02419]
  fliQ (CFBP5473_13005): flagellar biosynthesis protein FliQ [K02420]
  fliR (CFBP5473_12785): flagellar type III secretion system protein FliR [K02421]
  flhA (CFBP5473_12790): flagellar biosynthesis protein FlhA [K02400]
  flhB (CFBP5473_13130): flagellar biosynthesis protein FlhB [K02401]
  flgA (CFBP5473_12735): flagellar basal body P-ring formation protein FlgA [K02386]
  flgB (CFBP5473_12715): flagellar basal body rod protein FlgB [K02387]
  flgC (CFBP5473_12720): flagellar basal body rod protein FlgC [K02388]
  flgD (CFBP5473_13010): flagellar hook assembly protein FlgD [K02389]
  CFBP5473_13035: flagellar hook protein FlgE [K02390]
  flgF (CFBP5473_13105): flagellar basal-body rod protein FlgF [K02391]
  flgG (CFBP5473_12730): flagellar basal-body rod protein FlgG [K02392]
  CFBP5473_12750: flagellar basal body L-ring protein FlgH [K02393]
  CFBP5473_12740: flagellar basal body P-ring protein FlgI [K02394]
  CFBP5473_12775: rod-binding protein [K02395]
  flgK (CFBP5473_13030): flagellar hook-associated protein FlgK [K02396]
  CFBP5473_13025: flagellar hook-associated family protein [K02397]
  CFBP5473_13070: flagellin [K02406]
  CFBP5473_13075: flagellin [K02406]
  CFBP5473_13080: flagellin [K02406]
  CFBP5473_13085: flagellin [K02406]
  CFBP5473_03640: flagellin [K02406]
  CFBP5473_20200: flagellin [K02406]
  motA (CFBP5473_13110): flagellar motor stator protein MotA [K02556]
  CFBP5473_13060: MotB family protein [K02557]
  CFBP5473_03280: peptidoglycan -binding protein [K02557]
  CFBP5473_13055: chemotaxis protein [K10564]
  CFBP5473_13050: flagellar hook-length control protein FliK [K10565]
  CFBP5473_20180: amino acid ABC transporter substrate-binding protein [K02424]
  rpoD (CFBP5473_05150): RNA polymerase sigma factor RpoD [K03086]
  rpoN (CFBP5473_14290): RNA polymerase factor sigma-54 [K03092]
